Organism: Aulographum hederae CBS 113979. Proteins placed by automatic annotation (unreviewed entries).

Sub-pathway: pyridoxal 5'-phosphate from pyridoxine 5'-phosphate
Step 1 of 1: pyridoxal 5'-phosphate synthase (EC 1.4.3.5). Genes: K402DRAFT_389787 (A0A6G1HCK4)
  pyridoxine 5'-phosphate + O2 = pyridoxal 5'-phosphate + H2O2 [RHEA:15149]
  pyridoxamine 5'-phosphate + O2 + H2O = pyridoxal 5'-phosphate + H2O2 + NH4(+) [RHEA:15817]

Pathway: pyridoxal 5'-phosphate salvage (cofactor metabolism) in Aulographum hederae CBS 113979.
